Glyoxylate cycle in Pseudotabrizicola algicola

Class: Carbohydrate metabolism. Proteins placed by automatic annotation (unreviewed entries).

Sub-pathway: (S)-malate from isocitrate
Step 2 of 2: malate synthase (EC 2.3.3.9). Genes: glcB (G3572_05105, A0A6B3RKD6)
  glyoxylate + acetyl-CoA + H2O = (S)-malate + CoA + H(+) [RHEA:18181]
